Oxidative Phosphorylation in Methanocaldococcus jannaschii DSM 2661
Subsystem of KBase model GCF_000091665.1, a genome-scale metabolic model of Methanocaldococcus jannaschii DSM 2661. It holds 3 reactions and 3 genes.
The model file names no subsystems; reactions are grouped by the subsystem or pathway that their identifiers have in BiGG, VMH, KEGG or MetaCyc, so a group may be only a fragment of its pathway.

1. succinate dehyrdogenase (rxn10126_c0)
   FADH2 + Ubiquinone-8 ⇌ FAD + H+ + Ubiquinol-8  (cytosol)
   Genes: tfrA and tfrB

2. NADH dehydrogenase (menaquinone-8 & 2 protons) (rxn10123_c0), EC 1.6.5.3
   NADH [cytosol] + 3 H+ [cytosol] + Menaquinone 8 [cytosol] → NAD [cytosol] + 2 H+ [extracellular space] + Menaquinol 8 [cytosol]
   Genes: MJ_RS07405

3. NADH dehydrogenase (demethylmenaquinone-8 & 2.8 protons) (rxn10124_c0), EC 1.6.5.3
   NADH [cytosol] + 3.8 H+ [cytosol] + 2-Demethylmenaquinone 8 [cytosol] ⇌ NAD [cytosol] + 2.8 H+ [extracellular space] + 2-Demethylmenaquinol 8 [cytosol]
   Genes: MJ_RS07405

Genes: tfrA, tfrB, MJ_RS07405